Carbapenem biosynthesis - Alternaria dauci
KEGG pathway adac00332
Organism: Alternaria dauci (Eukaryotes > Fungi > Ascomycetes > Dothideomycetes)
The steps and any description are KEGG's general ones. This genome's genes are matched to them by orthology.
Class: Metabolism > Biosynthesis of other secondary metabolites

## Reactions
* L-Glutamate => L-Glutamyl 5-phosphate. ATP + L-Glutamate <=> ADP + L-Glutamyl 5-phosphate (R00239, EC 2.7.2.11). Catalysed by glutamate 5-kinase: ACET3X_000326 (96080648).
* L-Glutamyl 5-phosphate => L-Glutamate 5-semialdehyde. L-Glutamate 5-semialdehyde + Orthophosphate + NADP+ <=> L-Glutamyl 5-phosphate + NADPH + H+ (R03313, EC 1.2.1.41). Catalysed by glutamate-5-semialdehyde dehydrogenase: ACET3X_003208 (96083530).
